Terpenoid backbone biosynthesis - Solanum tuberosum (potato)
KEGG pathway sot00900
Organism: Solanum tuberosum (potato) (Eukaryotes > Plants > Eudicots > Nightshade family)
Genes are placed on KEGG's reference pathway by orthology. The organism may not use every step.
Class: Metabolism > Metabolism of terpenoids and polyketides

C5 isoprenoid biosynthesis, non-mevalonate pathway (module M00096, complete in this genome):
Step 1: D-Glyceraldehyde 3-phosphate + Pyruvate <=> 1-Deoxy-D-xylulose 5-phosphate. Pyruvate + D-Glyceraldehyde 3-phosphate <=> 1-Deoxy-D-xylulose 5-phosphate + CO2 (R05636, EC 2.2.1.7). Catalysed by 1-deoxy-D-xylulose-5-phosphate synthase: 102598525, 102600007, DXS1 (102577792).
Step 2: 1-Deoxy-D-xylulose 5-phosphate => 2-C-Methyl-D-erythritol 4-phosphate. 2-C-Methyl-D-erythritol 4-phosphate + NADP+ <=> 1-Deoxy-D-xylulose 5-phosphate + NADPH + H+ (R05688, EC 1.1.1.267). Catalysed by 1-deoxy-D-xylulose-5-phosphate reductoisomerase: 102596520.
Step 3: 2-C-Methyl-D-erythritol 4-phosphate => 4-(Cytidine 5'-diphospho)-2-C-methyl-D-erythritol. 2-C-Methyl-D-erythritol 4-phosphate + CTP <=> 4-(Cytidine 5'-diphospho)-2-C-methyl-D-erythritol + Diphosphate (R05633, EC 2.7.7.60). Catalysed by 2-C-methyl-D-erythritol 4-phosphate cytidylyltransferase: 102588399.
Step 4: 4-(Cytidine 5'-diphospho)-2-C-methyl-D-erythritol => 2-Phospho-4-(cytidine 5'-diphospho)-2-C-methyl-D-erythritol. 4-(Cytidine 5'-diphospho)-2-C-methyl-D-erythritol + ATP <=> 2-Phospho-4-(cytidine 5'-diphospho)-2-C-methyl-D-erythritol + ADP (R05634, EC 2.7.1.148). Catalysed by 4-diphosphocytidyl-2-C-methyl-D-erythritol kinase: 102601451.
Step 5: 2-Phospho-4-(cytidine 5'-diphospho)-2-C-methyl-D-erythritol => 2-C-Methyl-D-erythritol 2,4-cyclodiphosphate. 2-Phospho-4-(cytidine 5'-diphospho)-2-C-methyl-D-erythritol <=> 2-C-Methyl-D-erythritol 2,4-cyclodiphosphate + CMP (R05637, EC 4.6.1.12). Catalysed by 2-C-methyl-D-erythritol 2,4-cyclodiphosphate synthase: 102582363.
Step 6: 2-C-Methyl-D-erythritol 2,4-cyclodiphosphate => 1-Hydroxy-2-methyl-2-butenyl 4-diphosphate. 2-C-Methyl-D-erythritol 2,4-cyclodiphosphate + 2 Reduced ferredoxin <=> 1-Hydroxy-2-methyl-2-butenyl 4-diphosphate + H2O + 2 Oxidized ferredoxin (R08689, EC 1.17.7.1). Catalysed by (E)-4-hydroxy-3-methylbut-2-enyl-diphosphate synthase: 102591285. Alternatively: 1-Hydroxy-2-methyl-2-butenyl 4-diphosphate + H2O + Oxidized flavodoxin <=> 2-C-Methyl-D-erythritol 2,4-cyclodiphosphate + Reduced flavodoxin (R10859, EC 1.17.7.3). Catalysed by (E)-4-hydroxy-3-methylbut-2-enyl-diphosphate synthase: 102591285.
Step 7: 1-Hydroxy-2-methyl-2-butenyl 4-diphosphate => Isopentenyl diphosphate. 1-Hydroxy-2-methyl-2-butenyl 4-diphosphate + 2 Reduced ferredoxin + 2 H+ <=> Isopentenyl diphosphate + 2 Oxidized ferredoxin + H2O (R05884, EC 1.17.7.4). Catalysed by 4-hydroxy-3-methylbut-2-en-1-yl diphosphate reductase: 102592556.
Step 8: Isopentenyl diphosphate <=> Dimethylallyl diphosphate (R01123, EC 5.3.3.2). Catalysed by isopentenyl-diphosphate Delta-isomerase: 102595093, 102580973.

C5 isoprenoid biosynthesis, mevalonate pathway (module M00095, complete in this genome):
Step 1: Acetyl-CoA <=> Acetoacetyl-CoA. 2 Acetyl-CoA <=> CoA + Acetoacetyl-CoA (R00238, EC 2.3.1.9). Catalysed by acetyl-CoA C-acetyltransferase: 102600847, 102601957, 102597222.
Step 2: Acetoacetyl-CoA + Acetyl-CoA => (S)-3-Hydroxy-3-methylglutaryl-CoA. (S)-3-Hydroxy-3-methylglutaryl-CoA + CoA <=> Acetyl-CoA + H2O + Acetoacetyl-CoA (R01978, EC 2.3.3.10). Catalysed by hydroxymethylglutaryl-CoA synthase: 102601874, 102597613, 102584775.
Step 3: (S)-3-Hydroxy-3-methylglutaryl-CoA => (R)-Mevalonate. (R)-Mevalonate + CoA + 2 NADP+ <=> (S)-3-Hydroxy-3-methylglutaryl-CoA + 2 NADPH + 2 H+ (R02082, EC 1.1.1.34). Catalysed by hydroxymethylglutaryl-CoA reductase (NADPH): 102585007, 102577899, hmg1 (102599791), HMG3 (102577467), HMGR (102577654), HMG2 (102577889).
Step 4: (R)-Mevalonate => (R)-5-Phosphomevalonate. ATP + (R)-Mevalonate <=> ADP + (R)-5-Phosphomevalonate (R02245, EC 2.7.1.36). Catalysed by mevalonate kinase: 102582697.
Step 5: (R)-5-Phosphomevalonate => (R)-5-Diphosphomevalonate. ATP + (R)-5-Phosphomevalonate <=> ADP + (R)-5-Diphosphomevalonate (R03245, EC 2.7.4.2). Catalysed by phosphomevalonate kinase: 102581852, 102593814.
Step 6: (R)-5-Diphosphomevalonate => Isopentenyl diphosphate. ATP + (R)-5-Diphosphomevalonate <=> ADP + Orthophosphate + Isopentenyl diphosphate + CO2 (R01121, EC 4.1.1.33). Catalysed by diphosphomevalonate decarboxylase: 102604354, 102581346.
Step 7: Isopentenyl diphosphate <=> Dimethylallyl diphosphate. Reaction R01123 (102595093, 102580973), as in step 8 of module M00096.

C10-C20 isoprenoid biosynthesis, bacteria (module M00364, complete in this genome):
Step 1: Dimethylallyl diphosphate + Isopentenyl diphosphate => Geranyl diphosphate. Dimethylallyl diphosphate + Isopentenyl diphosphate <=> Diphosphate + Geranyl diphosphate (R01658, EC 2.5.1.1). Catalysed by farnesyl diphosphate synthase: 102599350, 102605652, 102578229; geranylgeranyl diphosphate synthase, type II: 102587251, 102589012, 102598437, 102580697, 102580033, 102580359, 107060335; geranyl diphosphate synthase: 102588989.
Step 2: Geranyl diphosphate + Isopentenyl diphosphate => trans,trans-Farnesyl diphosphate. Geranyl diphosphate + Isopentenyl diphosphate <=> Diphosphate + trans,trans-Farnesyl diphosphate (R02003, EC 2.5.1.10). Catalysed by farnesyl diphosphate synthase: 102599350, 102605652, 102578229; geranylgeranyl diphosphate synthase, type II: 102587251, 102589012, 102598437, 102580697, 102580033, 102580359, 107060335.
Step 3: trans,trans-Farnesyl diphosphate + Isopentenyl diphosphate => Geranylgeranyl diphosphate. trans,trans-Farnesyl diphosphate + Isopentenyl diphosphate <=> Diphosphate + Geranylgeranyl diphosphate (R02061, EC 2.5.1.29). Catalysed by geranylgeranyl diphosphate synthase, type II: 102587251, 102589012, 102598437, 102580697, 102580033, 102580359, 107060335.

Further reactions:
- Isopentenyl phosphate => Isopentenyl diphosphate. ATP + Isopentenyl phosphate <=> ADP + Isopentenyl diphosphate (R10093, EC 2.7.4.26). Catalysed by isopentenyl phosphate kinase: 102588327.
- 1-Hydroxy-2-methyl-2-butenyl 4-diphosphate => Dimethylallyl diphosphate. Dimethylallyl diphosphate + 2 Oxidized ferredoxin + H2O <=> 1-Hydroxy-2-methyl-2-butenyl 4-diphosphate + 2 Reduced ferredoxin + 2 H+ (R08210, EC 1.17.7.4). Catalysed by 4-hydroxy-3-methylbut-2-en-1-yl diphosphate reductase: 102592556.
- Geranyl diphosphate => all-trans-Nonaprenyl diphosphate. Geranyl diphosphate + 7 Isopentenyl diphosphate <=> all-trans-Nonaprenyl diphosphate + 7 Diphosphate (R09250, EC 2.5.1.84). Catalysed by all-trans-nonaprenyl-diphosphate synthase: 102593674.
- trans,trans-Farnesyl diphosphate => ditrans,polycis-Polyprenyl diphosphate. trans,trans-Farnesyl diphosphate + n Isopentenyl diphosphate <=> ditrans,polycis-Polyprenyl diphosphate + n Diphosphate (R05556, EC 2.5.1.87). Catalysed by ditrans,polycis-polyprenyl diphosphate synthase: 102581796, 102596985, 102601739, 102581136, 102581469, 102588038, 102584404, 102587829, 102595200, 102597403, 102592976, 102582972, 102590420.
- (2E,6E)-Farnesol => trans,trans-Farnesyl phosphate. (2E,6E)-Farnesol + CTP <=> trans,trans-Farnesyl phosphate + CDP (R09849, EC 2.7.1.216). Catalysed by farnesol kinase: 102606110.
- trans,trans-Farnesyl diphosphate => S-Farnesyl protein. trans,trans-Farnesyl diphosphate + Protein-cysteine <=> S-Farnesyl protein + Diphosphate (R09844, EC 2.5.1.58). Catalysed by protein farnesyltransferase subunit beta: 102589815; protein farnesyltransferase/geranylgeranyltransferase type-1 subunit alpha: 102593792.
- S-Farnesyl protein => Protein C-terminal S-farnesyl-L-cysteine. S-Farnesyl protein + H2O <=> Protein C-terminal S-farnesyl-L-cysteine + Peptide (R09845, EC 3.4.24.84). Catalysed by STE24 endopeptidase: 102579900; intramembrane prenyl-peptidase: 102580679.
- Protein C-terminal S-farnesyl-L-cysteine => Protein C-terminal S-farnesyl-L-cysteine methyl ester. S-Adenosyl-L-methionine + Protein C-terminal S-farnesyl-L-cysteine <=> S-Adenosyl-L-homocysteine + Protein C-terminal S-farnesyl-L-cysteine methyl ester (R04496, EC 2.1.1.100). Catalysed by protein-S-isoprenylcysteine O-methyltransferase: 102586096.
- Protein C-terminal S-farnesyl-L-cysteine methyl ester => Protein C-terminal S-farnesyl-L-cysteine. Protein C-terminal S-farnesyl-L-cysteine + Methanol <=> Protein C-terminal S-farnesyl-L-cysteine methyl ester + H2O (R09846, EC 3.1.1.-). Catalysed by prenylcysteine alpha-carboxyl methylesterase: 102602467, 102591454.
- Farnesylcysteine => 2-trans,6-trans-Farnesal. Farnesylcysteine + Oxygen + H2O <=> 2-trans,6-trans-Farnesal + L-Cysteine + Hydrogen peroxide (R09562, EC 1.8.3.5, 1.8.3.6). Catalysed by prenylcysteine oxidase / farnesylcysteine lyase: 102583614.
- (2E,6E)-Farnesol <=> 2-trans,6-trans-Farnesal. (2E,6E)-Farnesol + NAD+ <=> 2-trans,6-trans-Farnesal + NADH + H+ (R10412, EC 1.1.1.354). Catalysed by NAD+-dependent farnesol dehydrogenase: 102604685.
- Geranylgeranyl diphosphate => Phytyl diphosphate. Geranylgeranyl diphosphate + 3 H+ + 3 NADPH <=> Phytyl diphosphate + 3 NADP+ (R02063, EC 1.3.1.83). Catalysed by geranylgeranyl diphosphate/geranylgeranyl-bacteriochlorophyllide a reductase: 102598599, 102599900.
- Geranylgeranyl diphosphate => all-trans-Nonaprenyl diphosphate. Geranylgeranyl diphosphate + 5 Isopentenyl diphosphate <=> all-trans-Nonaprenyl diphosphate + 5 Diphosphate (R09251, EC 2.5.1.85). Catalysed by all-trans-nonaprenyl-diphosphate synthase: 102593674.

Modules complete in this genome:
- C10-C20 isoprenoid biosynthesis, bacteria (M00364)
- C10-C20 isoprenoid biosynthesis, plants (M00366)
- C5 isoprenoid biosynthesis, mevalonate pathway (M00095)
- C5 isoprenoid biosynthesis, non-mevalonate pathway (M00096)
